# Protein biosynthesis > organelle machinery > mitochondrial ribosome > large ribosomal subunit proteome > component mtRPL33

Organism: Secale cereale
Source: MapMan bin assignment (PLAZA 5.0)

Genes assigned to this bin (2):
- GWHGASIY004335
- GWHGASIY016038

Identifier: 17.7.1.1.28
Parent bin: Protein biosynthesis > organelle machinery > mitochondrial ribosome > large ribosomal subunit proteome
